Inner Membrane Transport (SMP0646107)

Organism: Bacteroides sp. 3_1_40A
Category: Metabolite Pathway / Metabolic
Propagated by homology from SMP0000808

Reactions among these elements
1. Selenite => Selenic acid

Compounds and other labels in the diagram
"a menaquinol"; "a menaquinone"; (2R,4S)-2-methyl-2,3,3,4-tetrahydroxytetrahydrofuran; (S)-(+)-allantoin; 2(α-D-Mannosyl)-D-glycerate; 2(α-D-Mannosyl-6-phosphate)-D-glycerate; 2-Deoxy-D-glucose 6-phosphate; 2-Deoxyglucose; 2-Keto-3-deoxy-D-gluconic acid; 3-Aminopropylphosphonate; Cadaverine; cis-Vaccenic acid; D-Alanine; D-fructuronate; D-Glucose;  D-phenylalanine; Deoxycholic acid; Diadenosine triphosphate; ditrans,octacis-undecaprenyldiphospho-N-acetyl-(N-acetylglucosaminyl)muramoyl-L-alanyl-γ-D-glutamyl-meso-2,6-diaminopimeloyl-D-alanyl-D-alanine; enterobactin; Ferric enterobactin; Fumaric acid; Galactonic acid; Glycerol; Glycerol 3-phosphate; Glycine; Glycolic acid; Homocarnosine; Hydrogen Ion; L-Alanine; L-Asparagine; L-Glutamic acid; L-Lysine; L-Malic acid; L-Phenylalanine; L-Serine; L-Threonine; L-Tryptophan; L-Tyrosine; Lithium; Melibiose; N-Acetyl-D-glucosamine; N-Acetyl-D-Glucosamine 6-Phosphate; NADH; NAD  H+; Palmitoleic acid; Phosphate; Propionic acid; Selenic acid; Selenite; Sodium; Succinic acid; Sulfate; Tartaric acid; Taurine; α-L-rhamnopyranose; α-Lactose; β-D-fructofuranose 6-phosphate; β-D-Galactose; β-D-Glucose 6-phosphate

Description
This pathway is a compilation of Escherichia coli inner membrane transport complexes that transport compounds from the periplasmic space into the cytosol. Many compound classes are carried by these inner membrane transport complexes including sugars, amino acids, and lipids.